Organism: Buttiauxella noackiae ATCC 51607. Proteins placed by automatic annotation (unreviewed entries).

Sub-pathway: CDP-diacylglycerol from sn-glycerol 3-phosphate
Step 1 of 3: glycerol-3-phosphate 1-O-acyltransferase (EC 2.3.1.15). Genes: plsB (M979_3793, A0A1B7HI19)
  sn-glycerol 3-phosphate + an acyl-CoA = a 1-acyl-sn-glycero-3-phosphate + CoA [RHEA:15325]
Step 2 of 3: 1-acylglycerol-3-phosphate O-acyltransferase (EC 2.3.1.51). Genes: M979_4170 (A0A1B7HH31)
  a 1-acyl-sn-glycero-3-phosphate + an acyl-CoA = a 1,2-diacyl-sn-glycero-3-phosphate + CoA [RHEA:19709]
Step 3 of 3: phosphatidate cytidylyltransferase (EC 2.7.7.41). Genes: M979_4291 (A0A1B7HGR3)
  a 1,2-diacyl-sn-glycero-3-phosphate + CTP + H(+) = a CDP-1,2-diacyl-sn-glycerol + diphosphate [RHEA:16229]

Pathway: CDP-diacylglycerol biosynthesis (phospholipid metabolism) in Buttiauxella noackiae ATCC 51607.
